Vesicle trafficking > post-Golgi trafficking > clathrin coated vesicle (CCV) machinery > AP-2 cargo adaptor complex > small subunit sigma (AP2S)
Oropetium thomaeum, MapMan bin assignment (PLAZA 5.0)

Identifier: 22.3.1.3.4
Parent bin: Vesicle trafficking > post-Golgi trafficking > clathrin coated vesicle (CCV) machinery > AP-2 cargo adaptor complex

Genes assigned to this bin (1):
- Ot_Chr2_g10725
